L-proline degradation into L-glutamate in Aequorivita aquimaris

Class: Amino-acid degradation. Proteins placed by automatic annotation (unreviewed entries).

Sub-pathway: L-glutamate from L-proline
Step 2 of 2: L-glutamate gamma-semialdehyde dehydrogenase (EC 1.2.1.88). Genes: LS48_09815 (A0A137RH68)
  L-glutamate 5-semialdehyde + NAD(+) + H2O = L-glutamate + NADH + 2 H(+) [RHEA:30235]
